Pseudomonas sp. Ap32
====================

Carbohydrate-active enzymes of this genome, by CAZy family (locus or protein name [GenBank protein]).
Taxonomy ID: 3041813
Lineage: cellular organisms; Bacteria; Pseudomonadati; Pseudomonadota; Gammaproteobacteria; Pseudomonadales; Pseudomonadaceae; Pseudomonas; unclassified Pseudomonas
Glycoside Hydrolases (GH) in 15 proteins; GlycosylTransferases (GT) in 25 proteins; Polysaccharide Lyases (PL) in 2 proteins; Carbohydrate Esterases (CE) in 2 proteins; Carbohydrate-Binding Modules (CBM) in 7 proteins

GH3 (1): QFA96_09205 (NagZ) [WHH53047.1]
GH13 (2): QFA96_15735 [WHH49563.1]; QFA96_15740 (TreS) [WHH49564.1]
GH17+GT2 (1): QFA96_06445 [WHH52059.1]
GH23 (1): QFA96_11995 (MltF) [WHH52832.1]
GH23+CBM50+CBM50 (1): QFA96_15420 [WHH49512.1]
GH73 (1): QFA96_14165 (FlgJ) [WHH49354.1]
GH102 (1): QFA96_02925 [WHH51567.1]
GH103 (1): QFA96_03815 (MltB) [WHH51689.1]
GH148 (1): QFA96_19955 [WHH50158.1]
GH186 (1): QFA96_02625 [WHH51528.1]
GHnc (1): QFA96_03820 [WHH51690.1]
GT2 (2): QFA96_19990 [WHH50161.1]; QFA96_20300 [WHH50206.1]
GT4 (10): QFA96_07415 [WHH52193.1]; QFA96_20000 [WHH50163.1]; QFA96_07590 (fragment) [WHH53037.1]; QFA96_25920 [WHH51012.1]; QFA96_07595 (fragment) [WHH52220.1]; QFA96_10650 [WHH52649.1]; QFA96_05625 (fragment) [WHH53028.1]; QFA96_05635 (fragment) [WHH51944.1]; QFA96_03105 [WHH51588.1]; QFA96_03080 [WHH51584.1]
GT5 (1): QFA96_15785 (GlgA) [WHH49570.1]
GT9 (1): QFA96_25925 (WaaC) [WHH51013.1]
GT19 (1): QFA96_06570 (LpxB) [WHH52077.1]
GT26 (1): QFA96_20010 [WHH50164.1]
GT51 (2): QFA96_02345 [WHH51491.1]; QFA96_04520 (MrcB) [WHH51792.1]
GT73 (1): QFA96_19525 [WHH50099.1]
GT107+GT107 (2): QFA96_07540 [WHH52212.1]; QFA96_07510 [WHH52206.1]
GT121 (1): QFA96_03115 [WHH51590.1]
GT140 (1): QFA96_07605 [WHH52222.1]
GTnc (1): QFA96_03095 [WHH51586.1]
PL5 (1): QFA96_05135 [WHH51877.1]
PL7 (1): QFA96_17125 [WHH49769.1]
CE4 (1): QFA96_14660 (PuuE) [WHH49423.1]
CE11 (1): QFA96_05480 (LpxC) [WHH51924.1]
CBM48+GH13 (3): QFA96_15780 (TreZ) [WHH49569.1]; QFA96_15760 (GlgX) [WHH49567.1]; QFA96_15745 (GlgB) [WHH49565.1]
CBM50 (3): QFA96_03340 [WHH51623.1]; QFA96_06655 [WHH52086.1]; QFA96_26430 (LysM) [WHH51080.1]